# Cellular respiration > glycolysis > methylglyoxal degradation > hydroxy-acyl-glutathione hydrolase (GLX2)

Organism: Physcomitrium patens
Source: MapMan bin assignment (MapMan store resource 542)

Genes assigned to this bin (2):
- pp3c8_15440v3.1
- pp3c3_9810v3.1

Identifier: 2.1.2.2
Parent bin: Cellular respiration > glycolysis > methylglyoxal degradation
